EMBL GEMs Streptomyces ossamyceticus NRRL B 3822: Fatty Acid Degradation
Organism: Streptomyces ossamyceticus NRRL B 3822
3 reactions and 8 genes.
The model file names no subsystems; reactions are grouped by the subsystem or pathway that their identifiers have in BiGG, VMH, KEGG or MetaCyc, so a group may be only a fragment of its pathway.

- Crotonoyl-CoA + H+ + Nicotinamide adenine dinucleotide - reduced => Butanoyl-CoA + Nicotinamide adenine dinucleotide in the cytosol. Acyl-CoA dehydrogenase (butanoyl-CoA) (EC 1.3.99.2), encoded by WP_055515746.1 or WP_055516948.1 or WP_055521497.1 or WP_055523514.1.
- H+ + Trans-Hex-2-enoyl-CoA + Nicotinamide adenine dinucleotide - reduced => Hexanoyl-CoA (n-C6:0CoA) + Nicotinamide adenine dinucleotide in the cytosol. Acyl-CoA dehydrogenase (hexanoyl-CoA) (EC 1.3.1.44), encoded by WP_055516948.1 or WP_055521497.1 or WP_055523514.1.
- ATP + Coenzyme A + Tetradecanoate (n-C14:0) => AMP + Diphosphate + Tetradecanoyl-CoA (n-C14:0CoA) in the cytosol. Fatty acid  CoA ligase  tetradecanoate, encoded by WP_055515008.1 or WP_055518503.1 or WP_055521641.1 or WP_079058577.1.

Genes: WP_055515746.1, WP_055516948.1, WP_055521497.1, WP_055523514.1, WP_055515008.1, WP_055518503.1, WP_055521641.1, WP_079058577.1